Organism: Miscanthus sinensis
Source: MapMan bin assignment (PLAZA 5.0)

Genes assigned to this bin (2):
- Misin02G391500
- Misin02G412300

MapMan bin: Photosynthesis > calvin cycle > fructose-1,6-bisphosphatase
Identifier: 1.2.6
Parent bin: Photosynthesis > calvin cycle
